EMBL GEMs Enterovibrio coralii CAIM 912: Glyoxylate and dicarboxylate metabolism
Organism: Enterovibrio coralii CAIM 912
3 reactions and 3 genes.
The model file names no subsystems; reactions are grouped by the subsystem or pathway that their identifiers have in BiGG, VMH, KEGG or MetaCyc, so a group may be only a fragment of its pathway.

reaction | equation | compartment | EC | gene rule | PMID
Glycolate oxidase | Glycolate + O2 -> Glyoxylate + Hydrogen peroxide | cytosol | 1.1.3.15 | WP_067417370.1 | -
Glyoxylate oxidase | Glyoxylate + H2O + NAD+ -> 2 H+ + NADH + Oxalate | cytosol | - | WP_083539534.1 | -
Serine-glyoxilate aminotransferase | Glyoxylate + L-Serine <-> Glycine + Hydroxypyruvate | cytosol | 2.6.1.45 | WP_067419891.1 | -

Genes: WP_083539534.1, WP_067417370.1, WP_067419891.1